Heme O biosynthesis in Natrinema halophilum

Class: Porphyrin-containing compound metabolism. Proteins placed by automatic annotation (unreviewed entries).

Sub-pathway: heme O from protoheme
Step 1 of 1: heme o synthase (EC 2.5.1.141). Genes: cyoE (HYG82_01715, A0A7D5H0N1), ctaB (HYG82_19130, A0A7D5KKU2)
  heme b + (2E,6E)-farnesyl diphosphate + H2O = Fe(II)-heme o + diphosphate [RHEA:28070]
